Naumovozyma_castellii (Yeast-Species-GEMs, models): Endocytosis
Organism: Naumovozyma castellii
24 reactions and 2 genes.

reaction | equation | compartment | EC | gene rule | PMID
r_2860: PI 4-P 5-kinase (1-16:0, 2-16:1), nucleus | ATP + 1-phosphatidyl-1D-myo-inositol 4-phosphate (1-16:0, 2-16:1) => ADP + H+ + 1-phosphatidyl-1D-myo-inositol 4,5-bisphosphate (1-16:0, 2-16:1) | nucleus | 2.7.1.68 | G0VBQ0_NAUCC | -
r_2861: PI 4-P 5-kinase (1-16:1, 2-16:1), nucleus | ATP + 1-phosphatidyl-1D-myo-inositol 4-phosphate (1-16:1, 2-16:1) => ADP + H+ + 1-phosphatidyl-1D-myo-inositol 4,5-bisphosphate (1-16:1, 2-16:1) | nucleus | 2.7.1.68 | G0VBQ0_NAUCC | -
r_2862: PI 4-P 5-kinase (1-18:0, 2-16:1), nucleus | ATP + 1-phosphatidyl-1D-myo-inositol 4-phosphate (1-18:0, 2-16:1) => ADP + H+ + 1-phosphatidyl-1D-myo-inositol 4,5-bisphosphate (1-18:0, 2-16:1) | nucleus | 2.7.1.68 | G0VBQ0_NAUCC | -
r_2863: PI 4-P 5-kinase (1-18:1, 2-16:1), nucleus | ATP + 1-phosphatidyl-1D-myo-inositol 4-phosphate (1-18:1, 2-16:1) => ADP + H+ + 1-phosphatidyl-1D-myo-inositol 4,5-bisphosphate (1-18:1, 2-16:1) | nucleus | 2.7.1.68 | G0VBQ0_NAUCC | -
r_2864: PI 4-P 5-kinase (1-16:0, 2-18:1), nucleus | ATP + 1-phosphatidyl-1D-myo-inositol 4-phosphate (1-16:0, 2-18:1) => ADP + H+ + 1-phosphatidyl-1D-myo-inositol 4,5-bisphosphate (1-16:0, 2-18:1) | nucleus | 2.7.1.68 | G0VBQ0_NAUCC | -
r_2865: PI 4-P 5-kinase (1-16:1, 2-18:1), nucleus | ATP + 1-phosphatidyl-1D-myo-inositol 4-phosphate (1-16:1, 2-18:1) => ADP + H+ + 1-phosphatidyl-1D-myo-inositol 4,5-bisphosphate (1-16:1, 2-18:1) | nucleus | 2.7.1.68 | G0VBQ0_NAUCC | -
r_2866: PI 4-P 5-kinase (1-18:0, 2-18:1), nucleus | ATP + 1-phosphatidyl-1D-myo-inositol 4-phosphate (1-18:0, 2-18:1) => ADP + H+ + 1-phosphatidyl-1D-myo-inositol 4,5-bisphosphate (1-18:0, 2-18:1) | nucleus | 2.7.1.68 | G0VBQ0_NAUCC | -
r_2867: PI 4-P 5-kinase (1-18:1, 2-18:1), nucleus | ATP + 1-phosphatidyl-1D-myo-inositol 4-phosphate (1-18:1, 2-18:1) => ADP + H+ + 1-phosphatidyl-1D-myo-inositol 4,5-bisphosphate (1-18:1, 2-18:1) | nucleus | 2.7.1.68 | G0VBQ0_NAUCC | -
r_2868: PI 4-P 5-kinase (1-16:0, 2-16:1), cell envelope | ATP + 1-phosphatidyl-1D-myo-inositol 4-phosphate (1-16:0, 2-16:1) => H+ + ADP + 1-phosphatidyl-1D-myo-inositol 4,5-bisphosphate (1-16:0, 2-16:1) | cell envelope | 2.7.1.68 | G0VBQ0_NAUCC | -
r_2869: PI 4-P 5-kinase (1-16:1, 2-16:1), cell envelope | ATP + 1-phosphatidyl-1D-myo-inositol 4-phosphate (1-16:1, 2-16:1) => H+ + ADP + 1-phosphatidyl-1D-myo-inositol 4,5-bisphosphate (1-16:1, 2-16:1) | cell envelope | 2.7.1.68 | G0VBQ0_NAUCC | -
r_2870: PI 4-P 5-kinase (1-18:0, 2-16:1), cell envelope | ATP + 1-phosphatidyl-1D-myo-inositol 4-phosphate (1-18:0, 2-16:1) => H+ + ADP + 1-phosphatidyl-1D-myo-inositol 4,5-bisphosphate (1-18:0, 2-16:1) | cell envelope | 2.7.1.68 | G0VBQ0_NAUCC | -
r_2871: PI 4-P 5-kinase (1-18:1, 2-16:1), cell envelope | ATP + 1-phosphatidyl-1D-myo-inositol 4-phosphate (1-18:1, 2-16:1) => H+ + ADP + 1-phosphatidyl-1D-myo-inositol 4,5-bisphosphate (1-18:1, 2-16:1) | cell envelope | 2.7.1.68 | G0VBQ0_NAUCC | -
r_2872: PI 4-P 5-kinase (1-16:0, 2-18:1), cell envelope | ATP + 1-phosphatidyl-1D-myo-inositol 4-phosphate (1-16:0, 2-18:1) => H+ + ADP + 1-phosphatidyl-1D-myo-inositol 4,5-bisphosphate (1-16:0, 2-18:1) | cell envelope | 2.7.1.68 | G0VBQ0_NAUCC | -
r_2873: PI 4-P 5-kinase (1-16:1, 2-18:1), cell envelope | ATP + 1-phosphatidyl-1D-myo-inositol 4-phosphate (1-16:1, 2-18:1) => H+ + ADP + 1-phosphatidyl-1D-myo-inositol 4,5-bisphosphate (1-16:1, 2-18:1) | cell envelope | 2.7.1.68 | G0VBQ0_NAUCC | -
r_2874: PI 4-P 5-kinase (1-18:0, 2-18:1), cell envelope | ATP + 1-phosphatidyl-1D-myo-inositol 4-phosphate (1-18:0, 2-18:1) => H+ + ADP + 1-phosphatidyl-1D-myo-inositol 4,5-bisphosphate (1-18:0, 2-18:1) | cell envelope | 2.7.1.68 | G0VBQ0_NAUCC | -
r_2875: PI 4-P 5-kinase (1-18:1, 2-18:1), cell envelope | ATP + 1-phosphatidyl-1D-myo-inositol 4-phosphate (1-18:1, 2-18:1) => H+ + ADP + 1-phosphatidyl-1D-myo-inositol 4,5-bisphosphate (1-18:1, 2-18:1) | cell envelope | 2.7.1.68 | G0VBQ0_NAUCC | -
r_3104: PC phospholipase D (1-16:0, 2-16:1), cell envelope | phosphatidylcholine (1-16:0, 2-16:1) + H2O => choline + H+ + phosphatidate (1-16:0, 2-16:1) | cell envelope | 3.1.4.4 | G0VAD4_NAUCC | -
r_3105: PC phospholipase D (1-16:1, 2-16:1), cell envelope | H2O + phosphatidylcholine (1-16:1, 2-16:1) => choline + H+ + phosphatidate (1-16:1, 2-16:1) | cell envelope | 3.1.4.4 | G0VAD4_NAUCC | -
r_3106: PC phospholipase D (1-18:0, 2-16:1), cell envelope | H2O + phosphatidylcholine (1-18:0, 2-16:1) => choline + H+ + phosphatidate (1-18:0, 2-16:1) | cell envelope | 3.1.4.4 | G0VAD4_NAUCC | -
r_3107: PC phospholipase D (1-18:1, 2-16:1), cell envelope | H2O + phosphatidylcholine (1-18:1, 2-16:1) => choline + H+ + phosphatidate (1-18:1, 2-16:1) | cell envelope | 3.1.4.4 | G0VAD4_NAUCC | -
r_3108: PC phospholipase D (1-16:0, 2-18:1), cell envelope | H2O + phosphatidylcholine (1-16:0, 2-18:1) => choline + H+ + phosphatidate (1-16:0, 2-18:1) | cell envelope | 3.1.4.4 | G0VAD4_NAUCC | -
r_3109: PC phospholipase D (1-16:1, 2-18:1), cell envelope | H2O + phosphatidylcholine (1-16:1, 2-18:1) => choline + H+ + phosphatidate (1-16:1, 2-18:1) | cell envelope | 3.1.4.4 | G0VAD4_NAUCC | -
r_3110: PC phospholipase D (1-18:0, 2-18:1), cell envelope | H2O + phosphatidylcholine (1-18:0, 2-18:1) => choline + H+ + phosphatidate (1-18:0, 2-18:1) | cell envelope | 3.1.4.4 | G0VAD4_NAUCC | -
r_3111: PC phospholipase D (1-18:1, 2-18:1), cell envelope | H2O + phosphatidylcholine (1-18:1, 2-18:1) => choline + H+ + phosphatidate (1-18:1, 2-18:1) | cell envelope | 3.1.4.4 | G0VAD4_NAUCC | -